Protein biosynthesis > translation initiation > mRNA loading > eIF4F mRNA unwinding complex > component eIF4G
Amborella trichopoda, MapMan bin assignment (PLAZA 5.0)

Identifier: 17.4.2.3.2
Parent bin: Protein biosynthesis > translation initiation > mRNA loading > eIF4F mRNA unwinding complex

Genes assigned to this bin (1):
- ATR0665G061
